Organism: Parasedimentitalea marina W43, genome GCF_004006175.1 (Alphaproteobacteria); 20 of 24 orthologous groups of one pathway present.

- CysG, Uroporphyrinogen-III C-methyltransferase (COG0007; EC 2.1.1.107): EBB79_RS05320 (WP_127747934.1, 240 aa), EBB79_RS06880 (WP_127748214.1, 273 aa)
- CobF, Precorrin-2 methylase (COG2243; EC 2.1.1.130): EBB79_RS05295 (WP_127747929.1, 249 aa), EBB79_RS05355 (WP_177627855.1, 238 aa)
- CobJ, Precorrin-3B methylase (COG1010; EC 2.1.1.131): EBB79_RS05350 (WP_127747940.1, 251 aa)
- CobM, Precorrin-4 methylase (COG2875; EC 2.1.1.133;EC 2.1.1.271): EBB79_RS05330 (WP_127747936.1, 261 aa)
- CobK, Precorrin-6x reductase (COG2099; EC 1.3.1.54): EBB79_RS05345 (WP_127747939.1, 244 aa)
- CobL, Precorrin-6B methylase 1 (COG2241; EC 2.1.1.132): EBB79_RS05340 (WP_127747938.1, 395 aa)
- CobL, Precorrin-6B methylase 2 (COG2242; EC 2.1.1.132): EBB79_RS05340 (WP_127747938.1, 395 aa)
- CobH, Precorrin-8X methylmutase CbiC/CobH (COG2082; EC 5.4.99.61): EBB79_RS05360 (WP_127747942.1, 209 aa)
- CobB, Cobyrinic acid a,c-diamide synthase (COG1797; EC 6.3.5.9;EC6.3.5.11): EBB79_RS05325 (WP_127747935.1, 438 aa)
- CobN, Cobalamin biosynthesis protein CobN, Mg-chelatase (COG1429; EC 6.6.1.2): EBB79_RS05370 (WP_127747944.1, 1081 aa)
- CobT2, Cobalamin biosynthesis cobaltochelatase CobT subunit (COG4547; EC 6.6.1.2): EBB79_RS06185 (WP_127748091.1, 625 aa)
- BtuR, ATP:corrinoid adenosyltransferase (COG2109; EC 2.5.1.17): EBB79_RS05385 (WP_127747947.1, 211 aa)
- PduO, Cob(II)alamin adenosyltransferase (COG2096; EC 2.5.1.17): EBB79_RS01185 (WP_127747087.1, 194 aa)
- CobQ, Cobyric acid synthase (COG1492; EC 6.3.5.10): EBB79_RS15305 (WP_127749699.1, 484 aa)
- CbiB, Cobalamin biosynthesis protein CobD/CbiB (COG1270; EC 6.3.1.10): EBB79_RS00940 (WP_127747041.1, 303 aa)
- CobU, Adenosyl cobinamide kinase/adenosyl cobinamide phosphate guanylyltransferase (COG2087; EC 2.7.7.62;EC 2.7.1.156): EBB79_RS17475 (WP_127750120.1, 173 aa)
- CobS, Cobalamin synthase CobS (adenosylcobinamide-GDP ribazoletransferase) (COG0368; EC 2.7.8.26): EBB79_RS12285 (WP_127749158.1, 249 aa)
- SirB, Sirohydrochlorin ferrochelatase (COG2138; EC 4.99.1.3): EBB79_RS14570 (WP_127749562.1, 231 aa)
- CbiG, Cobalt-precorrin 5A hydrolase (COG2073; EC 3.7.1.12): EBB79_RS05335 (WP_127747937.1, 126 aa)
- CobT, NaMN:DMB phosphoribosyltransferase (COG2038; EC 2.4.2.21): EBB79_RS12280 (WP_127749157.1, 338 aa)
Not found in this genome: CobY (COG2266), CbiK (COG4822), CbiD (COG1903), CbiZ (COG1865)

Pathway or system: Cobalamine/B12 biosynthesis.
